Pathway: Folate biosynthesis - Methanolobus sediminis
KEGG pathway mseb00790
Organism: Methanolobus sediminis (Prokaryotes > Archaea > Methanobacteriota > Methanolobus)
Genes are placed on KEGG's reference pathway by orthology. The organism may not use every step.
Class: Metabolism > Metabolism of cofactors and vitamins

Molybdenum cofactor biosynthesis, GTP => molybdenum cofactor (module M00880, complete in this genome)
(1) GTP => (8S)-3',8-Cyclo-7,8-dihydroguanosine 5'-triphosphate. GTP + S-Adenosyl-L-methionine + Reduced acceptor <=> (8S)-3',8-Cyclo-7,8-dihydroguanosine 5'-triphosphate + 5'-Deoxyadenosine + L-Methionine + Acceptor (R09394, EC 4.1.99.22). Catalysed by GTP 3',8-cyclase: moaA (RE474_09535).
(2) (8S)-3',8-Cyclo-7,8-dihydroguanosine 5'-triphosphate => Precursor Z. (8S)-3',8-Cyclo-7,8-dihydroguanosine 5'-triphosphate + H2O <=> Precursor Z + Diphosphate (R11372, EC 4.6.1.17). Catalysed by cyclic pyranopterin monophosphate synthase: moaC (RE474_06185).
(3) Precursor Z => Molybdopterin. Precursor Z + 2 Thiocarboxy-[sulfur-carrier protein] <=> Molybdopterin + 2 Sulfur-carrier protein (R09395, EC 2.8.1.12). Catalysed by molybdopterin synthase catalytic subunit: RE474_10895, RE474_12505.
(4) Molybdopterin => Adenylated molybdopterin. ATP + Molybdopterin <=> Diphosphate + Adenylated molybdopterin (R09726, EC 2.7.7.75). Catalysed by molybdopterin adenylyltransferase: RE474_08340.
(5) Adenylated molybdopterin => Molybdoenzyme molybdenum cofactor. Adenylated molybdopterin + Molybdate <=> Molybdoenzyme molybdenum cofactor + AMP + H2O (R09735, EC 2.10.1.1). Catalysed by molybdopterin molybdotransferase: RE474_05815, RE474_08380.

Further reactions
7,8-Dihydroneopterin 3'-triphosphate => 7,8-Dihydroneopterin. 7,8-Dihydroneopterin 3'-triphosphate + 3 H2O <=> 7,8-Dihydroneopterin + 3 Orthophosphate (R04620, EC 3.1.3.1). Catalysed by alkaline phosphatase: RE474_07105.
7,8-Dihydroneopterin => 6-(Hydroxymethyl)-7,8-dihydropterin. 7,8-Dihydroneopterin <=> Glycolaldehyde + 6-(Hydroxymethyl)-7,8-dihydropterin (R03504, EC 4.1.2.25). Catalysed by dihydroneopterin aldolase: RE474_09240.
6-(Hydroxymethyl)-7,8-dihydropterin => 6-Hydroxymethyl-7,8-dihydropterin diphosphate. ATP + 6-(Hydroxymethyl)-7,8-dihydropterin <=> AMP + 6-Hydroxymethyl-7,8-dihydropterin diphosphate (R03503, EC 2.7.6.3). Catalysed by 2-amino-4-hydroxy-6-hydroxymethyldihydropteridine diphosphokinase: RE474_00545.
6-(Hydroxymethyl)-7,8-dihydropterin => Dihydropteroate. 6-(Hydroxymethyl)-7,8-dihydropterin + 4-Aminobenzoate <=> Dihydropteroate + H2O (R03066, EC 2.5.1.15). Catalysed by dihydropteroate synthase: folP (RE474_07155).
6-Hydroxymethyl-7,8-dihydropterin diphosphate => Dihydropteroate. 6-Hydroxymethyl-7,8-dihydropterin diphosphate + 4-Aminobenzoate <=> Diphosphate + Dihydropteroate (R03067, EC 2.5.1.15). Catalysed by dihydropteroate synthase: folP.
7,8-Dihydroneopterin 3'-triphosphate => 6-Carboxy-5,6,7,8-tetrahydropterin. 7,8-Dihydroneopterin 3'-triphosphate + H2O <=> 6-Carboxy-5,6,7,8-tetrahydropterin + Acetaldehyde + Triphosphate (R09959, EC 4.1.2.50). Catalysed by 6-pyruvoyltetrahydropterin/6-carboxytetrahydropterin synthase: queD (RE474_10470).
6-Carboxy-5,6,7,8-tetrahydropterin => 7-Carboxy-7-carbaguanine. 6-Carboxy-5,6,7,8-tetrahydropterin <=> 7-Carboxy-7-carbaguanine + Ammonia (R10002, EC 4.3.99.3). Catalysed by 7-carboxy-7-deazaguanine synthase: RE474_10465.
7-Carboxy-7-carbaguanine => 7-Cyano-7-carbaguanine. 2 ATP + Ammonia + 7-Carboxy-7-carbaguanine <=> 2 AMP + 2 Diphosphate + 7-Cyano-7-carbaguanine (R09978, EC 6.3.4.20). Catalysed by 7-cyano-7-deazaguanine synthase: queC (RE474_10455).
7,8-Dihydroneopterin 3'-triphosphate => 6-Pyruvoyltetrahydropterin. 7,8-Dihydroneopterin 3'-triphosphate <=> 6-Pyruvoyltetrahydropterin + Triphosphate (R04286, EC 4.2.3.12). Catalysed by 6-pyruvoyltetrahydropterin/6-carboxytetrahydropterin synthase: queD.
GTP => 7,8-Dihydroneopterin 2',3'-cyclic phosphate. GTP + H2O <=> 7,8-Dihydroneopterin 2',3'-cyclic phosphate + Formate + Diphosphate (R10348, EC 3.5.4.39). Catalysed by GTP cyclohydrolase IV: mptA (RE474_05020).
4-(beta-D-Ribofuranosyl)aniline 5'-phosphate + 6-Hydroxymethyl-7,8-dihydropterin diphosphate => N-[(7,8-Dihydropterin-6-yl)methyl]-4-(beta-D-ribofuranosyl)aniline 5'-phosphate. 6-Hydroxymethyl-7,8-dihydropterin diphosphate + 4-(beta-D-Ribofuranosyl)aniline 5'-phosphate <=> N-[(7,8-Dihydropterin-6-yl)methyl]-4-(beta-D-ribofuranosyl)aniline 5'-phosphate + Diphosphate (R10339, EC 2.5.1.105). Catalysed by 7,8-dihydropterin-6-yl-methyl-4-(beta-D-ribofuranosyl)aminobenzene 5'-phosphate synthase: RE474_10965.
Molybdoenzyme molybdenum cofactor => Guanylyl molybdenum cofactor. Molybdoenzyme molybdenum cofactor + GTP <=> Guanylyl molybdenum cofactor + Diphosphate (R11581, EC 2.7.7.77). Catalysed by molybdenum cofactor guanylyltransferase: RE474_02765.
5,6,7,8-Tetrahydromethanopterin => Tetrahydrosarcinapterin. ATP + 5,6,7,8-Tetrahydromethanopterin + L-Glutamate <=> ADP + Orthophosphate + Tetrahydrosarcinapterin (R09594, EC 6.3.2.33). Catalysed by tetrahydromethanopterin:alpha-L-glutamate ligase: mptN (RE474_10415).
7,8-Dihydromethanopterin => 5,6,7,8-Tetrahydromethanopterin. 5,6,7,8-Tetrahydromethanopterin + Acceptor <=> 7,8-Dihydromethanopterin + Reduced acceptor (R10802, EC 1.5.99.15). Catalysed by dihydromethanopterin reductase (acceptor): RE474_02085.
5-Phospho-alpha-D-ribose 1-diphosphate + 4-Hydroxybenzoate => 4-(beta-D-Ribofuranosyl)phenol 5'-phosphate. 5-Phospho-alpha-D-ribose 1-diphosphate + 4-Hydroxybenzoate <=> 4-(beta-D-Ribofuranosyl)phenol 5'-phosphate + CO2 + Diphosphate (R11102, EC 2.4.2.54). Catalysed by beta-ribofuranosylaminobenzene 5'-phosphate synthase: RE474_07560.

Modules complete in this genome
Molybdenum cofactor biosynthesis, GTP => molybdenum cofactor (M00880)
